Organism: Drosophila melanogaster

Ligands in cell-cell communication lists:
Galphai (G protein alpha i subunit): listed by FlyPhoneDB2; other; moderate rank; prediction
Spn77Ba (Serine protease inhibitor 77Ba): listed by FlyPhoneDB2; other; moderate rank; prediction

Receptor: moody
Protein name: G protein-coupled receptor moody